Protein translocation > peroxisome > importomer translocation system > receptor export system > PEX1-PEX6 membrane anchor component PEX26
Capsicum annuum, MapMan bin assignment (PLAZA 5.0)

Identifier: 23.4.1.5.2
Parent bin: Protein translocation > peroxisome > importomer translocation system > receptor export system

Genes assigned to this bin (6):
- CAN.G309.91
- CAN.G1751.9
- CAN.G486.3
- CAN.G2070.2
- CAN.G1751.7
- CAN.G1703.6
